Organism: Triticum aestivum
Source: MapMan bin assignment (PLAZA 5.0)

Genes assigned to this bin (20):
LOC123041479, LOC123043638, LOC123049462, LOC123051514, LOC123058897, LOC123071694, LOC123075104, LOC123092263, LOC123097603, LOC123121930, LOC123134750, LOC123141957, LOC123151202, LOC123156701, LOC123164801, LOC123185562, LOC123187434, TraesCS4A03G0274300, TraesCS5A03G0657600, TraesCS5B03G0692500

MapMan bin: RNA biosynthesis > transcriptional regulation > transcription factor (EIL)
Identifier: 15.5.11
Parent bin: RNA biosynthesis > transcriptional regulation
